# Efferocytosis - Ixodes scapularis (black-legged tick)
KEGG pathway isc04148
Organism: Ixodes scapularis (black-legged tick) (Eukaryotes > Animals > other Arthropods > Chelicerates)
Derived from the reference map by orthology, which does not show that the pathway is active here.
Class: Cellular Processes > Transport and catabolism

[Interactions and regulation (reference wiring, genes placed by orthology)]
121835806 [ANO7]/8041694 [ANO7] changes state to Phosphatidylserine.
120848769 [XKR4_6_7] changes state to Phosphatidylserine.
ATP8A binds CDC50.
ATP8A changes state to Phosphatidylserine.
Dsor1 phosphorylates rl.
rl indirectly induces expression of SERCA.
SERCA indirectly inhibits CaMKII.
CaMKII phosphorylates p38b.
p38b phosphorylates MAPk-Ak2.
Crk activates mbc by binding.
mbc activates Rac1/Mtl.
Ced-12 binds mbc.
Rab5 binds 8024568 [VPS33A].
Mkp3 inhibits rl.
8024568 [VPS33A] binds Rab7.

[Genes]
iPLA2-VIA (8023135): 85/88 kDa calcium-independent phospholipase A2 [K16343; EC 3.1.1.4]
Tace (120835932): ADAM 17-like protease isoform X1 [K06059; EC 3.4.24.86]
8024889: disintegrin and metalloproteinase domain-containing protein 10 [K06704; EC 3.4.24.81]
8027278: disintegrin and metalloproteinase domain-containing protein 10 [K06704; EC 3.4.24.81]
kuz (8042795): disintegrin and metalloproteinase domain-containing protein 10 [K06704; EC 3.4.24.81]
rl (8041685): mitogen-activated protein kinase 1 [K04371; EC 2.7.11.24]
usp (8051436): retinoic acid receptor RXR-alpha-B isoform X1 [K08524]
Dsor1 (8051907): dual specificity mitogen-activated protein kinase kinase 1 [K04368; EC 2.7.12.2]
CrebB (8039880): cyclic AMP-dependent transcription factor ATF-1 isoform X1 [K05870]
SERCA (8032951): calcium-transporting ATPase sarcoplasmic/endoplasmic reticulum type [K05853; EC 7.2.2.10]
CaMKII (8025394): calcium/calmodulin-dependent protein kinase type II delta chain isoform X1 [K04515; EC 2.7.11.17]
p38b (8040660): mitogen-activated protein kinase 14A isoform X5 [K04441; EC 2.7.11.24]
MAPk-Ak2 (8025532): MAP kinase-activated protein kinase 2 [K04443; EC 2.7.11.1]
Mkp3 (8030903): dual specificity protein phosphatase 7 [K04459; EC 3.1.3.16, 3.1.3.48]
121835806: anoctamin-7-like [K19501]
8041694: anoctamin-7 [K19501]
120848769: XK-related protein 4 [K26811]
ATP8A (8035057): probable phospholipid-transporting ATPase IA isoform X2 [K14802; EC 7.6.2.1]
CDC50 (8033670): cell cycle control protein 50A [K26935]
Crk (8035017): adapter molecule Crk [K04438]
Ced-12 (8037102): engulfment and cell motility protein 1 [K12366]
mbc (8026636): dedicator of cytokinesis protein 1 [K13708]
Rac1 (8023163): ras-related protein Rac1 [K04392]
Mtl (8036270): ras-related C3 botulinum toxin substrate 1 [K04392]
LRP1 (115332163): prolow-density lipoprotein receptor-related protein 1 [K04550]
8033158: protein draper isoform X2 [K24068]
Rab5 (8023649): ras-related protein Rab-5B [K07888]
8024568: vacuolar protein sorting-associated protein 33A [K20182]
Rab14 (8041456): ras-related protein Rab-14 [K07881]
Rab7 (8040663): ras-related protein rab7 isoform X2 [K07897; EC 3.6.5.2]
115320499: carnitine O-palmitoyltransferase 1, liver isoform [K08765; EC 2.3.1.21]
whd (8029019): carnitine O-palmitoyltransferase 1, liver isoform [K08765; EC 2.3.1.21]
exd (8042092): homeobox protein extradenticle [K09355]
8028232: solute carrier family 2, facilitated glucose transporter member 1 [K07299]
Glut1 (8029493): glucose transporter type 1 isoform X1 [K07299]
8043339: solute carrier family 2, facilitated glucose transporter member 1 isoform X1 [K07299]
8040335: tyrosine-protein phosphatase non-receptor type 11 isoform X1 [K07293; EC 3.1.3.48]
